Organism: Chlamydomonas reinhardtii
Source: MapMan bin assignment (PLAZA 5.0)

Translocator (1):
- CHLRE_01g045550v5 (uncharacterized protein)

MapMan bin: Carbohydrate metabolism > sucrose metabolism > triose-phosphate translocation
Identifier: 3.1.1
Parent bin: Carbohydrate metabolism > sucrose metabolism
Child terms with annotated genes: Carbohydrate metabolism > sucrose metabolism > triose-phosphate translocation > triose phosphate:phosphate translocator (1)
